Organism: Chroococcidiopsis thermalis PCC 7203. Proteins placed by automatic annotation (unreviewed entries).

Member: aconitate hydratase (EC 4.2.1.3); 2-methylisocitrate dehydratase (EC 4.2.1.99). Genes: Chro_2341 (K9TYE2)
  citrate = D-threo-isocitrate [RHEA:10336]
  (2S,3R)-3-hydroxybutane-1,2,3-tricarboxylate = 2-methyl-cis-aconitate + H2O [RHEA:17941]

Pathway: propanoate degradation (organic acid metabolism) in Chroococcidiopsis thermalis PCC 7203.
